L-leucine biosynthesis in Neolewinella aquimaris

Class: Amino-acid biosynthesis. Proteins placed by automatic annotation (unreviewed entries).

Sub-pathway: L-leucine from 3-methyl-2-oxobutanoate
Step 2 of 4: 3-isopropylmalate dehydratase (EC 4.2.1.33). Genes: leuD (GGR28_002625, A0A840EDG1), leuC (GGR28_002623, A0A840EGH2)
  (2R,3S)-3-isopropylmalate = (2S)-2-isopropylmalate [RHEA:32287]
Step 3 of 4: 3-isopropylmalate dehydrogenase (EC 1.1.1.85). Genes: leuB (GGR28_002626, A0A840EDY1)
  (2R,3S)-3-isopropylmalate + NAD(+) = 4-methyl-2-oxopentanoate + CO2 + NADH [RHEA:32271]
Step 4 of 4: branched-chain-amino-acid transaminase (EC 2.6.1.42). Genes: GGR28_001351 (A0A840E9L8)
  L-isoleucine + 2-oxoglutarate = (S)-3-methyl-2-oxopentanoate + L-glutamate [RHEA:24801]
  L-valine + 2-oxoglutarate = 3-methyl-2-oxobutanoate + L-glutamate [RHEA:24813]
  L-leucine + 2-oxoglutarate = 4-methyl-2-oxopentanoate + L-glutamate [RHEA:18321]
